A KEGG organism pathway
Organism: Neisseria animaloris (Prokaryotes > Bacteria > Betaproteobacteria > Neisseria)
The steps and any description are KEGG's general ones. This genome's genes are matched to them by orthology.

[Reaction sequence 1]
1. L-Aspartate => 4-Phospho-L-aspartate. ATP + L-Aspartate <=> ADP + 4-Phospho-L-aspartate (R00480, EC 2.7.2.4). Catalysed by aspartate kinase: lysC (NCTC12227_00248).
2. 4-Phospho-L-aspartate => L-Aspartate 4-semialdehyde. L-Aspartate 4-semialdehyde + Orthophosphate + NADP+ <=> 4-Phospho-L-aspartate + NADPH + H+ (R02291, EC 1.2.1.11). Catalysed by aspartate-semialdehyde dehydrogenase: asd (NCTC12227_02063).
3. L-Aspartate 4-semialdehyde <=> L-Homoserine. L-Homoserine + NAD+ <=> L-Aspartate 4-semialdehyde + NADH + H+ (R01773, EC 1.1.1.3). Catalysed by homoserine dehydrogenase: hom (NCTC12227_00732). Alternatively: L-Homoserine + NADP+ <=> L-Aspartate 4-semialdehyde + NADPH + H+ (R01775, EC 1.1.1.3). Catalysed by homoserine dehydrogenase: hom.
4. L-Homoserine => O-Phospho-L-homoserine. ATP + L-Homoserine <=> ADP + O-Phospho-L-homoserine (R01771, EC 2.7.1.39). Catalysed by homoserine kinase type II: thrB (NCTC12227_01468).
5. O-Phospho-L-homoserine => L-Threonine. O-Phospho-L-homoserine + H2O <=> L-Threonine + Orthophosphate (R01466, EC 4.2.3.1). Catalysed by threonine synthase: thrC (NCTC12227_01402).

[Reaction sequence 2]
1. Glycine + Lipoylprotein <=> [Protein]-S8-aminomethyldihydrolipoyllysine + CO2 (R03425, EC 1.4.4.2). Catalysed by glycine cleavage system P protein (glycine dehydrogenase): gcvP (NCTC12227_01498).
2. [Protein]-S8-aminomethyldihydrolipoyllysine + Tetrahydrofolate <=> Dihydrolipoylprotein + 5,10-Methylenetetrahydrofolate + Ammonia (R04125, EC 2.1.2.10). Catalysed by glycine cleavage system T protein (aminomethyltransferase): gcvT (NCTC12227_01517).
3. Dihydrolipoylprotein => Lipoylprotein. Dihydrolipoylprotein + NAD+ <=> Lipoylprotein + NADH + H+ (R03815, EC 1.8.1.4). Catalysed by dihydrolipoyl dehydrogenase: pdhD (NCTC12227_00201), lpd (NCTC12227_01059), lpdA (NCTC12227_01091).
4. From the substrate of step 2: Glycine + Tetrahydrofolate => Ammonia + 5,10-Methylenetetrahydrofolate. Glycine + Tetrahydrofolate + NAD+ <=> 5,10-Methylenetetrahydrofolate + Ammonia + CO2 + NADH + H+ (R01221, EC 1.4.1.27). Catalysed by glycine cleavage system P protein (glycine dehydrogenase): gcvP; dihydrolipoyl dehydrogenase: pdhD, lpd, lpdA; glycine cleavage system T protein (aminomethyltransferase): gcvT; glycine cleavage system H protein: gcvH (NCTC12227_01520).

[Reaction sequence 3 (genes listed for only part of it)]
1. 3-Phospho-D-glycerate <=> 3-Phosphonooxypyruvate. Reaction R01513. No gene is listed for this step.
2. 3-Phosphonooxypyruvate <=> O-Phospho-L-serine. O-Phospho-L-serine + 2-Oxoglutarate <=> 3-Phosphonooxypyruvate + L-Glutamate (R04173, EC 2.6.1.52). Catalysed by phosphoserine aminotransferase: serC (NCTC12227_01376).
3. O-Phospho-L-serine => L-Serine. O-Phospho-L-serine + H2O <=> L-Serine + Orthophosphate (R00582, EC 3.1.3.3). Catalysed by phosphoserine phosphatase: serB (NCTC12227_01252).

[Further reactions]
* Glycine <=> L-Serine. 5,10-Methylenetetrahydrofolate + Glycine + H2O <=> Tetrahydrofolate + L-Serine (R00945, EC 2.1.2.1). Catalysed by glycine hydroxymethyltransferase: glyA (NCTC12227_00604).
* L-Serine => Pyruvate. L-Serine <=> Pyruvate + Ammonia (R00220, EC 4.3.1.17, 4.3.1.19). Catalysed by L-serine dehydratase: sdaA (NCTC12227_01435); threonine dehydratase: ilvA (NCTC12227_01395).
* Glycine => Guanidinoacetate. L-Arginine + Glycine <=> L-Ornithine + Guanidinoacetate (R00565, EC 2.1.4.1). Catalysed by glycine amidinotransferase: strB1 (NCTC12227_01827).
* L-Allothreonine => L-2-Amino-3-oxobutanoic acid. L-Allothreonine + NADP+ <=> L-2-Amino-3-oxobutanoic acid + NADPH + H+ (R10851, EC 1.1.1.381). Catalysed by 3-hydroxy acid dehydrogenase / malonic semialdehyde reductase: ydfG (NCTC12227_01837).
* L-Threonine => 2-Oxobutanoate. L-Threonine <=> 2-Oxobutanoate + Ammonia (R00996, EC 4.3.1.19). Catalysed by threonine dehydratase: ilvA.
* L-Serine <=> D-Serine (R00589, EC 5.1.1.10). Catalysed by amino-acid racemase: alr_2 (NCTC12227_02055).
* L-Serine => Phosphatidylserine. CDP-diacylglycerol + L-Serine <=> CMP + Phosphatidylserine (R01800, EC 2.7.8.8). Catalysed by CDP-diacylglycerol---serine O-phosphatidyltransferase: pcs (NCTC12227_01224).
* L-Serine => L-Tryptophan. L-Serine + Indoleglycerol phosphate <=> L-Tryptophan + D-Glyceraldehyde 3-phosphate + H2O (R02722, EC 4.2.1.20). Catalysed by tryptophan synthase alpha chain: trpA (NCTC12227_01266); tryptophan synthase beta chain: trpB (NCTC12227_00245).
* D-Glycerate <=> Hydroxypyruvate. D-Glycerate + NAD+ <=> Hydroxypyruvate + NADH + H+ (R01388, EC 1.1.1.29). Catalysed by glycerate dehydrogenase: NCTC12227_01977.
* D-Glycerate => 2-Phospho-D-glycerate. D-Glycerate + ATP <=> 2-Phospho-D-glycerate + ADP (R08572, EC 2.7.1.165). Catalysed by glycerate 2-kinase: glxK (NCTC12227_00953).
* 2-Phospho-D-glycerate <=> 3-Phospho-D-glycerate (R01518, EC 5.4.2.11). Catalysed by 2,3-bisphosphoglycerate-dependent phosphoglycerate mutase: gpmA_2 (NCTC12227_02088).

This pathway is Glycine, serine and threonine metabolism - Neisseria animaloris.
KEGG pathway nani00260
Class: Metabolism > Amino acid metabolism

[Modules complete in this genome]
* Threonine biosynthesis, aspartate => homoserine => threonine (M00018)
* Glycine cleavage system (M00621)
